MapMan bin: Protein translocation > chloroplast > inner envelope TIC translocation system > TIC-20 complex > component Tic20-I/IV
Species: Zea mays
Database: MapMan bin assignment (MapMan store resource 537)
Identifier: 23.1.3.1.1
Parent bin: Protein translocation > chloroplast > inner envelope TIC translocation system > TIC-20 complex

Genes assigned to this bin (3):
- LOC100272545 (Tic20-like protein)
- LOC100273053 (uncharacterized LOC100273053)
- LOC100282929 (tic20-like protein)
